# SapurV1A.0147s0010 targets

Organism: Salix purpurea
Source: PlantRegMap
Method: promoter scan with the factor's binding motif, no further support

Genes with the motif in their promoter (689):
SapurV1A.0001s0210, SapurV1A.0001s0300, SapurV1A.0001s0490, SapurV1A.0001s0650, SapurV1A.0001s1270, SapurV1A.0001s1280, SapurV1A.0001s1440, SapurV1A.0001s2010, SapurV1A.0001s2130, SapurV1A.0001s2950, SapurV1A.0002s0640, SapurV1A.0002s1230, SapurV1A.0002s1240, SapurV1A.0003s0330, SapurV1A.0004s0730, SapurV1A.0006s1050, SapurV1A.0006s1060, SapurV1A.0007s0910, SapurV1A.0008s0450, SapurV1A.0008s0580, SapurV1A.0008s0620, SapurV1A.0009s0090, SapurV1A.0010s0050, SapurV1A.0010s0760, SapurV1A.0011s0050,
SapurV1A.0011s0520, SapurV1A.0012s0430, SapurV1A.0013s0870, SapurV1A.0013s0900, SapurV1A.0014s0210, SapurV1A.0014s0220, SapurV1A.0014s0740, SapurV1A.0014s1110, SapurV1A.0016s0170, SapurV1A.0016s0730, SapurV1A.0018s0170, SapurV1A.0018s0250, SapurV1A.0018s0660, SapurV1A.0019s0740, SapurV1A.0019s0900, SapurV1A.0020s0050, SapurV1A.0020s0180, SapurV1A.0021s0210, SapurV1A.0021s0220, SapurV1A.0021s0290, SapurV1A.0021s0420, SapurV1A.0023s0150, SapurV1A.0023s0210, SapurV1A.0023s0230, SapurV1A.0024s0820,
SapurV1A.0025s0150, SapurV1A.0025s0230, SapurV1A.0026s0070, SapurV1A.0027s0860, SapurV1A.0028s0020, SapurV1A.0028s0070, SapurV1A.0028s0480, SapurV1A.0029s0110, SapurV1A.0029s0730, SapurV1A.0031s0230, SapurV1A.0032s0690, SapurV1A.0034s0020, SapurV1A.0035s0120, SapurV1A.0035s0670, SapurV1A.0036s0260, SapurV1A.0036s0440, SapurV1A.0036s0760, SapurV1A.0036s0840, SapurV1A.0036s0900, SapurV1A.0040s0520, SapurV1A.0041s0650, SapurV1A.0041s0790, SapurV1A.0043s0430, SapurV1A.0043s0770, SapurV1A.0044s0260,
SapurV1A.0044s0430, SapurV1A.0045s0750, SapurV1A.0046s0110, SapurV1A.0048s0350, SapurV1A.0048s0810, SapurV1A.0049s0060, SapurV1A.0049s0120, SapurV1A.0050s0290, SapurV1A.0051s0100, SapurV1A.0051s0240, SapurV1A.0053s0290, SapurV1A.0053s0590, SapurV1A.0054s0130, SapurV1A.0054s0230, SapurV1A.0054s0540, SapurV1A.0054s0660, SapurV1A.0055s0180, SapurV1A.0056s0250, SapurV1A.0057s0360, SapurV1A.0057s0440, SapurV1A.0057s0630, SapurV1A.0058s0590, SapurV1A.0059s0140, SapurV1A.0059s0780, SapurV1A.0063s0260,
SapurV1A.0063s0270, SapurV1A.0063s0280, SapurV1A.0065s0690, SapurV1A.0068s0500, SapurV1A.0070s0680, SapurV1A.0070s0740, SapurV1A.0071s0670, SapurV1A.0073s0350, SapurV1A.0073s0500, SapurV1A.0075s0250, SapurV1A.0076s0130, SapurV1A.0079s0410, SapurV1A.0079s0580, SapurV1A.0080s0010, SapurV1A.0080s0040, SapurV1A.0081s0340, SapurV1A.0084s0290, SapurV1A.0085s0340, SapurV1A.0085s0480, SapurV1A.0086s0100, SapurV1A.0086s0120, SapurV1A.0086s0670, SapurV1A.0086s0680, SapurV1A.0089s0050, SapurV1A.0089s0580,
SapurV1A.0090s0370, SapurV1A.0090s0530, SapurV1A.0090s0650, SapurV1A.0093s0220, SapurV1A.0093s0380, SapurV1A.0093s0410, SapurV1A.0095s0300, SapurV1A.0095s0630, SapurV1A.0096s0230, SapurV1A.0097s0120, SapurV1A.0099s0260, SapurV1A.0101s0400, SapurV1A.0102s0200, SapurV1A.0105s0020, SapurV1A.0106s0340, SapurV1A.0108s0160, SapurV1A.0110s0120, SapurV1A.0111s0230, SapurV1A.0113s0180, SapurV1A.0114s0070, SapurV1A.0114s0180, SapurV1A.0115s0350, SapurV1A.0115s0440, SapurV1A.0118s0560, SapurV1A.0122s0200,
SapurV1A.0123s0370, SapurV1A.0124s0430, SapurV1A.0125s0070, SapurV1A.0125s0140, SapurV1A.0126s0090, SapurV1A.0128s0090, SapurV1A.0129s0330, SapurV1A.0130s0210, SapurV1A.0131s0190, SapurV1A.0135s0010, SapurV1A.0135s0300, SapurV1A.0135s0440, SapurV1A.0135s0450, SapurV1A.0136s0020, SapurV1A.0136s0150, SapurV1A.0136s0160, SapurV1A.0136s0170, SapurV1A.0137s0130, SapurV1A.0138s0080, SapurV1A.0138s0160, SapurV1A.0140s0180, SapurV1A.0141s0030, SapurV1A.0141s0040, SapurV1A.0142s0340, SapurV1A.0142s0470,
SapurV1A.0143s0070, SapurV1A.0145s0170, SapurV1A.0147s0410, SapurV1A.0149s0080, SapurV1A.0149s0160, SapurV1A.0149s0340, SapurV1A.0150s0130, SapurV1A.0150s0340, SapurV1A.0151s0250, SapurV1A.0151s0320, SapurV1A.0153s0160, SapurV1A.0153s0200, SapurV1A.0154s0110, SapurV1A.0156s0220, SapurV1A.0158s0190, SapurV1A.0158s0300, SapurV1A.0158s0320, SapurV1A.0158s0430, SapurV1A.0160s0190, SapurV1A.0161s0200, SapurV1A.0163s0010, SapurV1A.0163s0020, SapurV1A.0163s0260, SapurV1A.0163s0430, SapurV1A.0164s0350,
SapurV1A.0164s0520, SapurV1A.0167s0050, SapurV1A.0168s0040, SapurV1A.0171s0170, SapurV1A.0173s0090, SapurV1A.0174s0320, SapurV1A.0175s0010, SapurV1A.0175s0210, SapurV1A.0176s0160, SapurV1A.0179s0310, SapurV1A.0180s0090, SapurV1A.0180s0230, SapurV1A.0183s0030, SapurV1A.0184s0080, SapurV1A.0184s0240, SapurV1A.0186s0180, SapurV1A.0186s0340, SapurV1A.0187s0400, SapurV1A.0189s0270, SapurV1A.0196s0180, SapurV1A.0197s0300, SapurV1A.0197s0320, SapurV1A.0198s0010, SapurV1A.0198s0030, SapurV1A.0201s0110,
SapurV1A.0201s0150, SapurV1A.0214s0380, SapurV1A.0215s0420, SapurV1A.0218s0180, SapurV1A.0219s0190, SapurV1A.0219s0330, SapurV1A.0220s0360, SapurV1A.0220s0380, SapurV1A.0221s0230, SapurV1A.0222s0410, SapurV1A.0224s0040, SapurV1A.0224s0060, SapurV1A.0231s0030, SapurV1A.0233s0420, SapurV1A.0235s0040, SapurV1A.0236s0350, SapurV1A.0236s0460, SapurV1A.0242s0090, SapurV1A.0243s0020, SapurV1A.0243s0120, SapurV1A.0243s0420, SapurV1A.0250s0040, SapurV1A.0250s0110, SapurV1A.0252s0040, SapurV1A.0252s0260,
SapurV1A.0253s0220, SapurV1A.0253s0280, SapurV1A.0254s0200, SapurV1A.0255s0250, SapurV1A.0258s0090, SapurV1A.0261s0290, SapurV1A.0263s0010, SapurV1A.0266s0110, SapurV1A.0266s0560, SapurV1A.0269s0080, SapurV1A.0271s0060, SapurV1A.0271s0290, SapurV1A.0271s0330, SapurV1A.0272s0040, SapurV1A.0273s0030, SapurV1A.0275s0030, SapurV1A.0276s0180, SapurV1A.0277s0040, SapurV1A.0286s0050, SapurV1A.0289s0230, SapurV1A.0294s0380, SapurV1A.0294s0390, SapurV1A.0295s0410, SapurV1A.0297s0180, SapurV1A.0298s0080,
SapurV1A.0298s0090, SapurV1A.0298s0330, SapurV1A.0299s0100, SapurV1A.0299s0110, SapurV1A.0299s0330, SapurV1A.0299s0350, SapurV1A.0302s0220, SapurV1A.0303s0050, SapurV1A.0305s0190, SapurV1A.0311s0180, SapurV1A.0313s0130, SapurV1A.0315s0090, SapurV1A.0316s0100, SapurV1A.0319s0100, SapurV1A.0321s0070, SapurV1A.0325s0260, SapurV1A.0326s0310, SapurV1A.0327s0010, SapurV1A.0329s0080, SapurV1A.0331s0200, SapurV1A.0331s0210, SapurV1A.0333s0060, SapurV1A.0335s0120, SapurV1A.0338s0090, SapurV1A.0338s0220,
SapurV1A.0342s0170, SapurV1A.0352s0220, SapurV1A.0354s0130, SapurV1A.0364s0020, SapurV1A.0364s0150, SapurV1A.0365s0170, SapurV1A.0369s0350, SapurV1A.0369s0360, SapurV1A.0371s0400, SapurV1A.0371s0450, SapurV1A.0372s0190, SapurV1A.0374s0330, SapurV1A.0378s0110, SapurV1A.0378s0260, SapurV1A.0382s0090, SapurV1A.0382s0250, SapurV1A.0385s0130, SapurV1A.0387s0080, SapurV1A.0391s0070, SapurV1A.0394s0050, SapurV1A.0398s0040, SapurV1A.0398s0280, SapurV1A.0403s0040, SapurV1A.0407s0130, SapurV1A.0410s0010,
SapurV1A.0412s0100, SapurV1A.0412s0110, SapurV1A.0412s0120, SapurV1A.0413s0010, SapurV1A.0419s0290, SapurV1A.0421s0040, SapurV1A.0422s0200, SapurV1A.0423s0150, SapurV1A.0424s0130, SapurV1A.0426s0120, SapurV1A.0429s0260, SapurV1A.0431s0040, SapurV1A.0432s0110, SapurV1A.0435s0010, SapurV1A.0441s0040, SapurV1A.0442s0010, SapurV1A.0448s0020, SapurV1A.0451s0020, SapurV1A.0451s0090, SapurV1A.0452s0110, SapurV1A.0453s0060, SapurV1A.0456s0080, SapurV1A.0456s0260, SapurV1A.0458s0040, SapurV1A.0460s0060,
SapurV1A.0460s0110, SapurV1A.0466s0160, SapurV1A.0468s0040, SapurV1A.0473s0080, SapurV1A.0475s0150, SapurV1A.0476s0030, SapurV1A.0476s0180, SapurV1A.0482s0140, SapurV1A.0483s0130, SapurV1A.0483s0140, SapurV1A.0484s0180, SapurV1A.0484s0250, SapurV1A.0485s0050, SapurV1A.0489s0200, SapurV1A.0490s0080, SapurV1A.0498s0020, SapurV1A.0500s0080, SapurV1A.0508s0210, SapurV1A.0510s0020, SapurV1A.0512s0100, SapurV1A.0517s0060, SapurV1A.0524s0090, SapurV1A.0527s0240, SapurV1A.0530s0060, SapurV1A.0532s0050,
SapurV1A.0532s0090, SapurV1A.0532s0100, SapurV1A.0532s0240, SapurV1A.0533s0120, SapurV1A.0533s0240, SapurV1A.0534s0130, SapurV1A.0535s0020, SapurV1A.0539s0040, SapurV1A.0541s0080, SapurV1A.0543s0010, SapurV1A.0544s0290, SapurV1A.0546s0010, SapurV1A.0549s0090, SapurV1A.0554s0260, SapurV1A.0557s0100, SapurV1A.0559s0210, SapurV1A.0559s0370, SapurV1A.0561s0230, SapurV1A.0570s0160, SapurV1A.0573s0210, SapurV1A.0574s0110, SapurV1A.0577s0060, SapurV1A.0577s0140, SapurV1A.0577s0250, SapurV1A.0579s0080,
SapurV1A.0581s0020, SapurV1A.0587s0040, SapurV1A.0587s0260, SapurV1A.0591s0030, SapurV1A.0592s0140, SapurV1A.0596s0190, SapurV1A.0599s0020, SapurV1A.0599s0030, SapurV1A.0601s0220, SapurV1A.0602s0180, SapurV1A.0603s0080, SapurV1A.0604s0040, SapurV1A.0604s0050, SapurV1A.0606s0110, SapurV1A.0608s0060, SapurV1A.0614s0200, SapurV1A.0615s0020, SapurV1A.0619s0080, SapurV1A.0622s0090, SapurV1A.0625s0030, SapurV1A.0629s0130, SapurV1A.0645s0030, SapurV1A.0645s0100, SapurV1A.0645s0110, SapurV1A.0650s0090,
SapurV1A.0655s0100, SapurV1A.0656s0170, SapurV1A.0670s0030, SapurV1A.0670s0060, SapurV1A.0674s0030, SapurV1A.0678s0070, SapurV1A.0678s0120, SapurV1A.0678s0140, SapurV1A.0680s0040, SapurV1A.0685s0020, SapurV1A.0685s0030, SapurV1A.0685s0040, SapurV1A.0687s0040, SapurV1A.0688s0020, SapurV1A.0690s0210, SapurV1A.0699s0230, SapurV1A.0701s0110, SapurV1A.0703s0120, SapurV1A.0703s0180, SapurV1A.0703s0220, SapurV1A.0712s0120, SapurV1A.0722s0180, SapurV1A.0729s0110, SapurV1A.0730s0080, SapurV1A.0734s0080,
SapurV1A.0737s0050, SapurV1A.0741s0020, SapurV1A.0742s0060, SapurV1A.0766s0180, SapurV1A.0777s0080, SapurV1A.0778s0020, SapurV1A.0784s0070, SapurV1A.0798s0150, SapurV1A.0798s0190, SapurV1A.0800s0070, SapurV1A.0800s0140, SapurV1A.0801s0090, SapurV1A.0802s0260, SapurV1A.0805s0120, SapurV1A.0806s0040, SapurV1A.0818s0100, SapurV1A.0825s0060, SapurV1A.0827s0050, SapurV1A.0829s0070, SapurV1A.0832s0120, SapurV1A.0841s0080, SapurV1A.0842s0060, SapurV1A.0846s0210, SapurV1A.0850s0090, SapurV1A.0850s0120,
SapurV1A.0851s0010, SapurV1A.0853s0010, SapurV1A.0858s0060, SapurV1A.0858s0070, SapurV1A.0869s0060, SapurV1A.0869s0210, SapurV1A.0870s0010, SapurV1A.0870s0030, SapurV1A.0870s0080, SapurV1A.0885s0150, SapurV1A.0892s0030, SapurV1A.0898s0020, SapurV1A.0898s0030, SapurV1A.0903s0030, SapurV1A.0920s0050, SapurV1A.0921s0100, SapurV1A.0925s0110, SapurV1A.0932s0170, SapurV1A.0946s0070, SapurV1A.0949s0060, SapurV1A.0956s0020, SapurV1A.0962s0120, SapurV1A.0966s0040, SapurV1A.0977s0010, SapurV1A.0977s0020,
SapurV1A.0977s0100, SapurV1A.1009s0010, SapurV1A.1009s0060, SapurV1A.1031s0050, SapurV1A.1034s0040, SapurV1A.1040s0100, SapurV1A.1047s0030, SapurV1A.1055s0100, SapurV1A.1055s0150, SapurV1A.1058s0030, SapurV1A.1064s0110, SapurV1A.1070s0180, SapurV1A.1071s0100, SapurV1A.1072s0070, SapurV1A.1079s0090, SapurV1A.1081s0010, SapurV1A.1087s0100, SapurV1A.1091s0010, SapurV1A.1096s0070, SapurV1A.1098s0160, SapurV1A.1105s0030, SapurV1A.1119s0050, SapurV1A.1127s0050, SapurV1A.1127s0060, SapurV1A.1140s0060,
SapurV1A.1142s0100, SapurV1A.1145s0020, SapurV1A.1148s0100, SapurV1A.1150s0170, SapurV1A.1160s0090, SapurV1A.1170s0040, SapurV1A.1179s0010, SapurV1A.1191s0040, SapurV1A.1194s0040, SapurV1A.1208s0020, SapurV1A.1209s0010, SapurV1A.1209s0020, SapurV1A.1210s0030, SapurV1A.1212s0080, SapurV1A.1225s0040, SapurV1A.1234s0020, SapurV1A.1243s0010, SapurV1A.1253s0040, SapurV1A.1253s0160, SapurV1A.1255s0070, SapurV1A.1265s0070, SapurV1A.1278s0030, SapurV1A.1320s0010, SapurV1A.1324s0030, SapurV1A.1324s0070,
SapurV1A.1342s0070, SapurV1A.1346s0040, SapurV1A.1360s0100, SapurV1A.1384s0030, SapurV1A.1388s0020, SapurV1A.1396s0040, SapurV1A.1401s0010, SapurV1A.1403s0020, SapurV1A.1406s0030, SapurV1A.1409s0010, SapurV1A.1409s0070, SapurV1A.1412s0120, SapurV1A.1413s0050, SapurV1A.1414s0020, SapurV1A.1418s0060, SapurV1A.1431s0010, SapurV1A.1431s0020, SapurV1A.1431s0030, SapurV1A.1438s0040, SapurV1A.1445s0070, SapurV1A.1455s0020, SapurV1A.1457s0060, SapurV1A.1457s0070, SapurV1A.1457s0080, SapurV1A.1464s0090,
SapurV1A.1469s0040, SapurV1A.1469s0080, SapurV1A.1470s0020, SapurV1A.1475s0030, SapurV1A.1480s0050, SapurV1A.1481s0030, SapurV1A.1490s0050, SapurV1A.1493s0010, SapurV1A.1519s0030, SapurV1A.1520s0020, SapurV1A.1521s0020, SapurV1A.1548s0040, SapurV1A.1549s0020, SapurV1A.1557s0040, SapurV1A.1565s0040, SapurV1A.1574s0040, SapurV1A.1578s0050, SapurV1A.1580s0020, SapurV1A.1581s0030, SapurV1A.1584s0020, SapurV1A.1589s0010, SapurV1A.1594s0010, SapurV1A.1597s0060, SapurV1A.1603s0060, SapurV1A.1625s0030,
SapurV1A.1651s0050, SapurV1A.1651s0060, SapurV1A.1658s0020, SapurV1A.1667s0040, SapurV1A.1667s0050, SapurV1A.1691s0020, SapurV1A.1699s0050, SapurV1A.1719s0050, SapurV1A.1720s0040, SapurV1A.1730s0050, SapurV1A.1773s0030, SapurV1A.1773s0040, SapurV1A.1774s0020, SapurV1A.1875s0040, SapurV1A.1898s0020, SapurV1A.1921s0030, SapurV1A.1921s0050, SapurV1A.1928s0030, SapurV1A.1964s0010, SapurV1A.2010s0010, SapurV1A.2034s0010, SapurV1A.2034s0030, SapurV1A.2057s0010, SapurV1A.2071s0010, SapurV1A.2089s0030,
SapurV1A.2117s0020, SapurV1A.2118s0010, SapurV1A.2121s0010, SapurV1A.2217s0040, SapurV1A.2242s0040, SapurV1A.2282s0020, SapurV1A.2426s0030, SapurV1A.2497s0030, SapurV1A.2526s0020, SapurV1A.2551s0020, SapurV1A.2612s0020, SapurV1A.2640s0030, SapurV1A.2697s0030, SapurV1A.2740s0030, SapurV1A.2748s0010, SapurV1A.2767s0010, SapurV1A.2773s0010, SapurV1A.2789s0010, SapurV1A.2847s0040, SapurV1A.2870s0010, SapurV1A.2873s0020, SapurV1A.2877s0010, SapurV1A.2935s0010, SapurV1A.2941s0020, SapurV1A.3115s0010,
SapurV1A.3157s0010, SapurV1A.3215s0030, SapurV1A.3241s0010, SapurV1A.3270s0020, SapurV1A.3359s0020, SapurV1A.3372s0020, SapurV1A.3406s0020, SapurV1A.3449s0030, SapurV1A.3469s0010, SapurV1A.3470s0010, SapurV1A.3523s0010, SapurV1A.3589s0010, SapurV1A.3632s0010, SapurV1A.3706s0010, SapurV1A.3761s0010, SapurV1A.3790s0010, SapurV1A.4184s0010, SapurV1A.4227s0010, SapurV1A.4260s0020, SapurV1A.4377s0010, SapurV1A.4400s0010, SapurV1A.4444s0010, SapurV1A.4581s0010, SapurV1A.4611s0010, SapurV1A.4690s0010,
SapurV1A.4755s0010, SapurV1A.4968s0020, SapurV1A.5191s0010, SapurV1A.5270s0010, SapurV1A.5672s0010, SapurV1A.5744s0010, SapurV1A.5931s0010, SapurV1A.6326s0010, SapurV1A.6340s0010, SapurV1A.6400s0010, SapurV1A.6472s0010, SapurV1A.6473s0010, SapurV1A.7246s0010, SapurV1A.7864s0010
